Protoheme biosynthesis in Novosphingobium guangzhouense

Class: Porphyrin-containing compound metabolism. Proteins placed by automatic annotation (unreviewed entries).

Sub-pathway: protoheme from protoporphyrin-IX
Step 1 of 1: protoporphyrin ferrochelatase (EC 4.98.1.1); coproporphyrin ferrochelatase (EC 4.99.1.9). Genes: hemH (A8V01_14075, A0A2K2G4G6)
  heme b + 2 H(+) = protoporphyrin IX + Fe(2+) [RHEA:22584]
  Fe-coproporphyrin III + 2 H(+) = coproporphyrin III + Fe(2+) [RHEA:49572]
